1,6-anhydro-N-acetylmuramate degradation in Nitrosomonas stercoris

Class: Amino-sugar metabolism. Proteins placed by automatic annotation (unreviewed entries).

Member: anhydro-N-acetylmuramic acid kinase (EC 2.7.1.170). Genes: anmK (Nstercoris_01523, A0A4Y1YQF3)
  1,6-anhydro-N-acetyl-beta-muramate + ATP + H2O = N-acetyl-D-muramate 6-phosphate + ADP + H(+) [RHEA:24952]
